MapMan bin: RNA processing > mRNA silencing > transacting siRNA pathway > regulatory protein (CLSY3/4)
Species: Amborella trichopoda
Database: MapMan bin assignment (PLAZA 5.0)
Identifier: 16.9.1.2
Parent bin: RNA processing > mRNA silencing > transacting siRNA pathway

Genes assigned to this bin (2):
- ATR0037G070
- ATR0665G425
